UMP biosynthesis via salvage pathway in Neobacillus bataviensis LMG 21833

Class: Pyrimidine metabolism. Proteins placed by automatic annotation (unreviewed entries).

Sub-pathway: UMP from uracil
Step 1 of 1: uracil phosphoribosyltransferase (EC 2.4.2.9). Genes: upp (BABA_15837, K6C657)
  UMP + diphosphate = 5-phospho-alpha-D-ribose 1-diphosphate + uracil [RHEA:13017]

Sub-pathway: UMP from uridine
Step 1 of 1: uridine/cytidine kinase (EC 2.7.1.48). Genes: udk (BABA_24135, K6CU87)
  cytidine + ATP = CMP + ADP + H(+) [RHEA:24674]
  uridine + ATP = UMP + ADP + H(+) [RHEA:16825]
